Protein neddylation in Exophiala spinifera

Class: Protein modification. Proteins placed by automatic annotation (unreviewed entries).

Other members. Genes: PV08_09077 (A0A0D2AZB3), PV08_00669 (A0A0D2C961)
